A KEGG organism pathway
Organism: Diaphorobacter sp. HDW4A (Prokaryotes > Bacteria > Betaproteobacteria > Diaphorobacter)
Derived from the reference map by orthology, which does not show that the pathway is active here.

Reactions
  epsilon-Caprolactone => 6-Hydroxyhexanoic acid. epsilon-Caprolactone + H2O <=> 6-Hydroxyhexanoic acid (R03751, EC 3.1.1.17). Catalysed by gluconolactonase: G7047_26205, G7047_08645, G7047_08680.
  Adipyl-CoA => 5-Carboxy-2-pentenoyl-CoA. Adipyl-CoA + FAD <=> 5-Carboxy-2-pentenoyl-CoA + FADH2 (R06943, EC 1.3.99.-). Catalysed by acyl-CoA dehydrogenase: G7047_15435, G7047_10360.
  5-Carboxy-2-pentenoyl-CoA => (3S)-3-Hydroxyadipyl-CoA. 5-Carboxy-2-pentenoyl-CoA + H2O <=> (3S)-3-Hydroxyadipyl-CoA (R06942, EC 4.2.1.17). Catalysed by enoyl-CoA hydratase: G7047_28230, G7047_08445.

This pathway is Caprolactam degradation - Diaphorobacter sp. HDW4A.
KEGG pathway dih00930
Class: Metabolism > Xenobiotics biodegradation and metabolism
